Organism: Chthonomonas calidirosea T49. Proteins placed by automatic annotation (unreviewed entries).

Member: glutathione gamma-glutamate hydrolase (EC 3.4.19.13); gamma-glutamyltransferase (EC 2.3.2.2). Genes: CCALI_01076 (S0ETS8)
  an S-substituted glutathione + H2O = an S-substituted L-cysteinylglycine + L-glutamate [RHEA:59468]
  an N-terminal (5-L-glutamyl)-[peptide] + an alpha-amino acid = 5-L-glutamyl amino acid + an N-terminal L-alpha-aminoacyl-[peptide] [RHEA:23904]
  glutathione + H2O = L-cysteinylglycine + L-glutamate [RHEA:28807]

Pathway: glutathione metabolism (sulfur metabolism) in Chthonomonas calidirosea T49.
